Pathway: Glycerolipid metabolism - Streptococcus australis
KEGG pathway saup00561
Organism: Streptococcus australis (Prokaryotes > Bacteria > Bacilli > Streptococcus)
Genes are placed on KEGG's reference pathway by orthology. The organism may not use every step.
Class: Metabolism > Lipid metabolism

Reactions
1-Acyl-sn-glycerol 3-phosphate => Phosphatidate. Phosphatidate + CoA <=> 1-Acyl-sn-glycerol 3-phosphate + Acyl-CoA (R02241, EC 2.3.1.51). Catalysed by 1-acyl-sn-glycerol-3-phosphate acyltransferase: plsC (NCTC3168_00073).
Glycerol => sn-Glycerol 3-phosphate. ATP + Glycerol <=> ADP + sn-Glycerol 3-phosphate (R00847, EC 2.7.1.30). Catalysed by glycerol kinase: glpK (NCTC3168_01566).
Acyl phosphate + sn-Glycerol 3-phosphate => 1-Acyl-sn-glycerol 3-phosphate. Acyl phosphate + sn-Glycerol 3-phosphate <=> 1-Acyl-sn-glycerol 3-phosphate + Orthophosphate (R12241, EC 2.3.1.275). Catalysed by acyl phosphate:glycerol-3-phosphate acyltransferase: plsY (NCTC3168_01771).
1,2-Diacyl-sn-glycerol => Phosphatidate. ATP + 1,2-Diacyl-sn-glycerol <=> ADP + Phosphatidate (R02240, EC 2.7.1.107). Catalysed by diacylglycerol kinase (ATP): dagK (NCTC3168_01530).
Diglucosyldiacylglycerol => Glycerophosphoglycoglycerolipid. Phosphatidylglycerol + Diglucosyldiacylglycerol <=> 1,2-Diacyl-sn-glycerol + Glycerophosphoglycoglycerolipid (R05081, EC 2.7.8.20). Catalysed by lipoteichoic acid synthase: ltaS1 (NCTC3168_01532).
1,2-Diacyl-sn-glycerol => 1,2-Diacyl-3-alpha-D-glucosyl-sn-glycerol. UDP-glucose + 1,2-Diacyl-sn-glycerol <=> UDP + 1,2-Diacyl-3-alpha-D-glucosyl-sn-glycerol (R10850, EC 2.4.1.337). Catalysed by 1,2-diacylglycerol 3-alpha-glucosyltransferase: mgtA_3 (NCTC3168_01326).
1,2-Diacyl-3-alpha-D-glucosyl-sn-glycerol => alpha-Kojibiosyldiacylglycerol. UDP-glucose + 1,2-Diacyl-3-alpha-D-glucosyl-sn-glycerol <=> UDP + alpha-Kojibiosyldiacylglycerol (R05164, EC 2.4.1.208). Catalysed by 1,2-diacylglycerol-3-alpha-glucose alpha-1,2-glucosyltransferase: mgtA_2 (NCTC3168_01325).
alpha-Kojibiosyldiacylglycerol => Glycerophosphoglycoglycerolipid. Phosphatidylglycerol + alpha-Kojibiosyldiacylglycerol <=> 1,2-Diacyl-sn-glycerol + Glycerophosphoglycoglycerolipid (R10849, EC 2.7.8.20). Catalysed by lipoteichoic acid synthase: ltaS1.
Glycerol <=> Glycerone. Glycerol + NAD+ <=> Glycerone + NADH + H+ (R01034, EC 1.1.1.6). Catalysed by glycerol dehydrogenase: gldA (NCTC3168_00451).
D-Glycerate => 2-Phospho-D-glycerate. D-Glycerate + ATP <=> 2-Phospho-D-glycerate + ADP (R08572, EC 2.7.1.165). Catalysed by glycerate 2-kinase: glxK (NCTC3168_01388).
Acyl-[acyl-carrier protein] => Acyl phosphate. Acyl-[acyl-carrier protein] + Orthophosphate <=> Acyl phosphate + Acyl-carrier protein (R12240, EC 2.3.1.274). Catalysed by phosphate acyltransferase: plsX (NCTC3168_00728).
